Pathway: ABC transporters - Paracrocinitomix mangrovi
KEGG pathway crm02010
Organism: Paracrocinitomix mangrovi (Prokaryotes > Bacteria > Bacteroidota > Paracrocinitomix)
Derived from the reference map by orthology, which does not show that the pathway is active here.
Class: Environmental Information Processing > Membrane transport

The ATP-binding cassette (ABC) transporters form one of the largest known protein families, and are widespread in bacteria, archaea, and eukaryotes. They couple ATP hydrolysis to active transport of a wide variety of substrates such as ions, sugars, lipids, sterols, peptides, proteins, and drugs. The structure of a prokaryotic ABC transporter usually consists of three components; typically two integral membrane proteins each having six transmembrane segments, two peripheral proteins that bind and hydrolyze ATP, and a periplasmic (or lipoprotein) substrate-binding protein. Many of the genes for the three components form operons as in fact observed in many bacterial and archaeal genomes. On the other hand, in a typical eukaryotic ABC transporter, the membrane spanning protein and the ATP-binding protein are fused, forming a multi-domain protein with the membrane-spanning domain (MSD) and the nucleotide-binding domain (NBD).

Interactions and regulation (reference wiring, genes placed by orthology):
  Lipopolysaccharide is linked to the complex of K6119_17695 [wzt] + K6119_17690 [wzm] (relation type not given).
  Molybdate is linked to the complex of K6119_12675 [modC] + modB + modA (relation type not given).
  Lipoprotein is linked to the complex of K6119_02395 [lolD] + K6119_06000 [lolC_E_F]/K6119_07525 [lolC_E_F] (relation type not given).
  Lipopolysaccharide is linked to the complex of K6119_16805 [lptG] + K6119_18155 [lptF] (relation type not given).
  Oligopeptide is linked to K6119_14065 [oppA] (relation type not given).
  Phospholipid is linked to the complex of K6119_08880 [mlaF] + K6119_08885 [mlaE] + K6119_02830 [mlaD]/K6119_02835 [mlaD] (relation type not given).
  Zinc cation/Manganese/Fe2+ is linked to the complex of K6119_05100 [troB] + K6119_05090 [troD] + K6119_05095 [troC] + K6119_05105 [troA] (relation type not given).

Genes:
  modA (K6119_12665): molybdate ABC transporter substrate-binding protein [K02020]
  modB (K6119_12670): molybdate ABC transporter permease subunit [K02018]
  K6119_12675: ATP-binding cassette domain-containing protein [K02017; EC 7.3.2.5]
  K6119_02830: MlaD family protein [K02067]
  K6119_02835: MlaD family protein [K02067]
  K6119_08885: ABC transporter permease [K02066]
  K6119_08880: ATP-binding cassette domain-containing protein [K02065]
  K6119_14065: peptide ABC transporter substrate-binding protein [K15580]
  K6119_05105: zinc ABC transporter substrate-binding protein [K11707]
  K6119_05095: metal ABC transporter permease [K11708]
  K6119_05090: metal ABC transporter permease [K11709]
  K6119_05100: metal ABC transporter ATP-binding protein [K11710; EC 7.2.2.5]
  K6119_17690: ABC transporter permease [K09690]
  K6119_17695: ABC transporter ATP-binding protein [K09691; EC 7.5.2.14]
  K6119_06000: ABC transporter permease [K09808]
  K6119_07525: FtsX-like permease family protein [K09808]
  K6119_02395: ABC transporter ATP-binding protein [K09810; EC 7.6.2.-]
  K6119_18155: LptF/LptG family permease [K07091]
  K6119_16805: LptF/LptG family permease [K11720]
  K6119_14315: permease-like cell division protein FtsX [K09811]
  K6119_14775: ATP-binding cassette domain-containing protein [K09812]
  K6119_07540: ABC transporter ATP-binding protein/permease [K11085; EC 7.5.2.6]
  K6119_01060: ABC transporter ATP-binding protein/permease [K18889]
  K6119_02920: ABC transporter ATP-binding protein/permease [K18890]
